Lysine degradation - Burkholderia semiarida
KEGG pathway bser00310
Organism: Burkholderia semiarida (Prokaryotes > Bacteria > Betaproteobacteria > Burkholderia)
The steps and any description are KEGG's general ones. This genome's genes are matched to them by orthology.
Only part of this genome's gene assignments is listed here.
Class: Metabolism > Amino acid metabolism

Reactions:
L-Lysine <=> D-Lysine (R00460, EC 5.1.1.10). Catalysed by amino-acid racemase: R0290_10950.
[Dihydrolipoyllysine-residue succinyltransferase] S-glutaryldihydrolipoyllysine => Glutaryl-CoA. Glutaryl-CoA + Enzyme N6-(dihydrolipoyl)lysine <=> CoA + [Dihydrolipoyllysine-residue succinyltransferase] S-glutaryldihydrolipoyllysine (R02571, EC 2.3.1.61). Catalysed by 2-oxoglutarate dehydrogenase E2 component (dihydrolipoamide succinyltransferase): odhB (R0290_07370).
Enzyme N6-(dihydrolipoyl)lysine => Enzyme N6-(lipoyl)lysine. Enzyme N6-(dihydrolipoyl)lysine + NAD+ <=> Enzyme N6-(lipoyl)lysine + NADH + H+ (R07618, EC 1.8.1.4). Catalysed by dihydrolipoyl dehydrogenase: lpdA (R0290_06040), lpdA (R0290_07375), lpdA (R0290_10910).
4-Trimethylammoniobutanal => 4-Trimethylammoniobutanoate. 4-Trimethylammoniobutanal + NAD+ + H2O <=> 4-Trimethylammoniobutanoate + NADH + H+ (R03283, EC 1.2.1.3). Catalysed by aldehyde dehydrogenase (NAD+): R0290_26310, R0290_29250.
